Organism: Ananas comosus
Source: MapMan bin assignment (PLAZA 5.0)

O-acetyltransferase (3):
- Aco003764
- Aco011956
- LOC109721928 (probable serine acetyltransferase 1)

O-acetylserine sulfydrylase (3):
LOC109709651, LOC109715539, LOC109723013

MapMan bin: Amino acid metabolism > biosynthesis > serine family > cysteine
Identifier: 4.1.4.2
Parent bin: Amino acid metabolism > biosynthesis > serine family
Child terms with annotated genes: Amino acid metabolism > biosynthesis > serine family > cysteine > serine O-acetyltransferase (SAT) (3); Amino acid metabolism > biosynthesis > serine family > cysteine > O-acetylserine sulfydrylase (OASS) (3)
